MapMan bin: Redox homeostasis > enzymatic reactive oxygen scavenging > superoxide dismutase activities > iron superoxide dismutase (FSD)
Species: Trifolium pratense
Database: MapMan bin assignment (PLAZA 5.0)
Identifier: 10.2.1.1
Parent bin: Redox homeostasis > enzymatic reactive oxygen scavenging > superoxide dismutase activities

Genes assigned to this bin (2):
- TPR.G14387
- TPR.G20782
